A KEGG organism pathway
Organism: Felis catus (domestic cat) (Eukaryotes > Animals > Mammals > Carnivora)
Genes are placed on KEGG's reference pathway by orthology. The organism may not use every step.

Interactions and regulation (reference wiring, genes placed by orthology):
Key: -> activation, -| inhibition, => induced expression, =| repressed expression, --- binding, -+- dissociation, ..> indirect effect, -/- lost interaction, ... state change.
Retinoate/9-cis-Retinoic acid -/- the complex of RARB + RXRA/RXRB/RXRG
the complex of RASSF1 + RASSF5 -/- STK4
CDKN2A -/- the complex of CDK4/CDK6 + CCND1
the complex of CDK4/CDK6 + CCND1 phosphorylates RB1
KRAS -> RASSF1; PIK3CB group (PIK3CB, PIK3CD, PIK3CA, PIK3R1, PIK3R3, PIK3R2); BRAF/RAF1/ARAF
RASSF1 --- RASSF5
RASSF1 -/- CCND1
PIK3CB group -> Phosphatidylinositol-3,4,5-trisphosphate
Phosphatidylinositol-3,4,5-trisphosphate -> AKT2/AKT1/AKT3; PDPK1
PDPK1 -> AKT2/AKT1/AKT3 (phosphorylation)
AKT2/AKT1/AKT3 -| BAD; CASP9; FOXO3 (phosphorylation)
BRAF/RAF1/ARAF -> MAP2K1/MAP2K2 (phosphorylation)
MAP2K1/MAP2K2 -> MAPK1/MAPK3 (phosphorylation)
MAPK1/MAPK3 => CCND1
E2F1/E2F2/E2F3 -+- RB1
EGF -> EGFR; ERBB2
ERBB2 -> GRB2; PIK3CB/PIK3CD/PIK3CA
ERBB2 -> PLCG1/PLCG2 (phosphorylation)
GRB2 -> SOS2/SOS1
SOS2/SOS1 -> HRAS/KRAS/NRAS
HRAS/KRAS/NRAS -> BRAF/RAF1/ARAF
PLCG1/PLCG2 -> Calcium cation; Diacylglycerol
Diacylglycerol -> PRKCA/PRKCB/PRKCG
PRKCA/PRKCB/PRKCG -> BRAF/RAF1/ARAF
Calcium cation -> PRKCA/PRKCB/PRKCG
PIK3CB/PIK3CD/PIK3CA -> Phosphatidylinositol-3,4,5-trisphosphate
EGFR -> GRB2; PIK3CB/PIK3CD/PIK3CA
EGFR -> PLCG1/PLCG2 (phosphorylation)
TGFA -> EGFR; ERBB2
HGF -> MET
MET -> GRB2; PIK3CB/PIK3CD/PIK3CA
TP53 -/- CDKN1A; GADD45G/GADD45B; BAX; BAK1; DDB2; POLK
EML4/ALK -> PIK3CB/PIK3CD/PIK3CA; JAK3
EML4/ALK -> HRAS/KRAS/NRAS (indirect effect)
JAK3 -> STAT3/STAT5A/STAT5B (phosphorylation)
KIF5B group (KIF5B, KIF5A, KIF5C, RET) is linked to HRAS/KRAS/NRAS (relation type not given)

Genes:
CCND1 (100037407): G1/S-specific cyclin-D1 [K04503]
CDK6 (100037415): cyclin-dependent kinase 6 [K02091; EC 2.7.11.22]
PIK3R1 (100271864): phosphatidylinositol 3-kinase regulatory subunit alpha isoform X3 [K02649]
AKT2 (100499544): RAC-beta serine/threonine-protein kinase isoform X1 [K04456; EC 2.7.11.1]
EGFR (100510799): epidermal growth factor receptor isoform X1 [K04361; EC 2.7.10.1]
PLCG2 (101080675): 1-phosphatidylinositol 4,5-bisphosphate phosphodiesterase gamma-2 [K05859; EC 3.1.4.11]
RXRG (101081273): retinoic acid receptor RXR-gamma isoform X2 [K08526]
MAP2K1 (101081387): dual specificity mitogen-activated protein kinase kinase 1 isoform X2 [K04368; EC 2.7.12.2]
FOXO3 (101081548): forkhead box protein O3 [K09408]
PRKCG (101082196): protein kinase C gamma type [K19663; EC 2.7.11.13]
FHIT (101082731): bis(5'-adenosyl)-triphosphatase isoform X4 [K01522; EC 3.6.1.29]
RARB (101085742): retinoic acid receptor beta isoform X2 [K08528]
RXRA (101085757): retinoic acid receptor RXR-alpha isoform X2 [K08524]
RXRB (101085801): retinoic acid receptor RXR-beta isoform X1 [K08525]
PRKCA (101086433): protein kinase C alpha type isoform X1 [K02677; EC 2.7.11.13]
GADD45G (101086509): growth arrest and DNA damage-inducible protein GADD45 gamma [K04402]
MAPK1 (101087614): mitogen-activated protein kinase 1 [K04371; EC 2.7.11.24]
AKT1 (101087931): RAC-alpha serine/threonine-protein kinase [K04456; EC 2.7.11.1]
MAPK3 (101087958): mitogen-activated protein kinase 3 [K04371; EC 2.7.11.24]
GADD45B (101087971): growth arrest and DNA damage-inducible protein GADD45 beta [K04402]
SOS2 (101088847): LOW QUALITY PROTEIN: son of sevenless homolog 2 [K03099]
PRKCB (101088970): protein kinase C beta type isoform X3 [K19662; EC 2.7.11.13]
CDKN2A (101089220): cyclin-dependent kinase inhibitor 2A [K06621]
RASSF5 (101089486): ras association domain-containing protein 5 isoform X1 [K08015]
E2F3 (101089768): transcription factor E2F3 isoform X3 [K06620]
ARAF (101089839): serine/threonine-protein kinase A-Raf [K08845; EC 2.7.11.1]
STAT5B (101090663): LOW QUALITY PROTEIN: signal transducer and activator of transcription 5B [K11224]
STAT5A (101090913): signal transducer and activator of transcription 5A isoform X1 [K11223]
STK4 (101091185): serine/threonine-protein kinase 4 [K04411]
ALK (101091689): ALK tyrosine kinase receptor isoform X1 [K05119; EC 2.7.10.1]
PIK3CB (101091892): LOW QUALITY PROTEIN: phosphatidylinositol 4,5-bisphosphate 3-kinase catalytic subunit beta isoform [K00922; EC 2.7.1.153]
DDB2 (101092211): DNA damage-binding protein 2 isoform X1 [K10140]
JAK3 (101092339): tyrosine-protein kinase JAK3 [K11218; EC 2.7.10.2]
BRAF (101092346): serine/threonine-protein kinase B-raf isoform X4 [K04365; EC 2.7.11.1]
KIF5B (101092693): kinesin-1 heavy chain isoform X1 [K10396; EC 5.6.1.3]
AKT3 (101092818): RAC-gamma serine/threonine-protein kinase isoform X2 [K04456; EC 2.7.11.1]
PLCG1 (101092925): 1-phosphatidylinositol 4,5-bisphosphate phosphodiesterase gamma-1 isoform X1 [K01116; EC 3.1.4.11]
PIK3R3 (101093286): phosphatidylinositol 3-kinase regulatory subunit gamma isoform X1 [K02649]
BAK1 (101093435): bcl-2 homologous antagonist/killer [K14021]
PIK3R2 (101093586): phosphatidylinositol 3-kinase regulatory subunit beta [K02649]
PIK3CD (101094274): phosphatidylinositol 4,5-bisphosphate 3-kinase catalytic subunit delta isoform isoform X1 [K00922; EC 2.7.1.153]
EML4 (101094586): echinoderm microtubule-associated protein-like 4 isoform X1 [K15420]
RASSF1 (101094657): ras association domain-containing protein 1 isoform X3 [K09850]
KIF5A (101094768): kinesin heavy chain isoform X2 [K10396; EC 5.6.1.3]
TGFA (101094921): protransforming growth factor alpha isoform X1 [K08774]
STAT3 (101095698): signal transducer and activator of transcription 3 isoform X1 [K04692]
RAF1 (101096047): RAF proto-oncogene serine/threonine-protein kinase isoform X2 [K04366; EC 2.7.11.1]
PIK3CA (101097413): phosphatidylinositol 4,5-bisphosphate 3-kinase catalytic subunit alpha isoform [K00922; EC 2.7.1.153]
CDK4 (101097903): cyclin-dependent kinase 4 isoform X2 [K02089; EC 2.7.11.22]
E2F2 (101098067): transcription factor E2F2 [K09389]
E2F1 (101098454): transcription factor E2F1 isoform X3 [K17454]
SOS1 (101098862): son of sevenless homolog 1 isoform X1 [K03099]
KIF5C (101098883): kinesin heavy chain [K10396; EC 5.6.1.3]
POLK (101099613): DNA polymerase kappa isoform X1 [K03511; EC 2.7.7.7]
GRB2 (101099916): growth factor receptor-bound protein 2 isoform X1 [K04364]
MAP2K2 (101100281): dual specificity mitogen-activated protein kinase kinase 2 isoform X1 [K04369; EC 2.7.12.2]
RET (101101086): proto-oncogene tyrosine-protein kinase receptor Ret [K05126; EC 2.7.10.1]
RB1 (101101356): retinoblastoma-associated protein isoform X1 [K06618]
PDPK1 (101101686): 3-phosphoinositide-dependent protein kinase 1 isoform X2 [K06276; EC 2.7.11.1]
MET (493669): hepatocyte growth factor receptor precursor [K05099; EC 2.7.10.1]
HGF (493705): hepatocyte growth factor precursor [K05460]
BAX (493837): apoptosis regulator BAX [K02159]
TP53 (493847): cellular tumor antigen p53 [K04451]
CDKN1A (493943): cyclin-dependent kinase inhibitor 1 [K06625]
EGF (493978): pro-epidermal growth factor precursor [K04357]
HRAS (751103): GTPase HRas isoform X1 [K02833]
KRAS (751104): GTPase KRas [K07827]
NRAS (751105): GTPase NRas [K07828]
ERBB2 (751824): receptor tyrosine-protein kinase erbB-2 precursor [K05083; EC 2.7.10.1]
CASP9 (768260): caspase-9 isoform X1 [K04399; EC 3.4.22.62]
BAD (768269): bcl2-associated agonist of cell death [K02158]

Compounds on the reference map, across all species:
Calcium cation; Diacylglycerol; Retinoate; D-myo-Inositol 1,4,5-trisphosphate; Phosphatidylinositol-3,4,5-trisphosphate; 9-cis-Retinoic acid

Name of this pathway: Non-small cell lung cancer - Felis catus (domestic cat)
KEGG pathway fca05223
Class: Human Diseases > Cancer: specific types

Lung cancer is a leading cause of cancer death among men and women in industrialized countries. Non-small-cell lung cancer (NSCLC) accounts for approximately 85% of lung cancer and represents a heterogeneous group of cancers, consisting mainly of squamous cell (SCC), adeno (AC) and large-cell carcinoma. Molecular mechanisms altered in NSCLC include activation of oncogenes, such as K-RAS, EGFR and EML4-ALK, and inactivation of tumorsuppressor genes, such as p53, p16INK4a, RAR-beta, and RASSF1. Point mutations within the K-RAS gene inactivate GTPase activity and the p21-RAS protein continuously transmits growth signals to the nucleus. Mutations or overexpression of EGFR leads to a proliferative advantage. EML4-ALK fusion leads to constitutive ALK activation, which causes cell proliferation, invasion, and inhibition of apoptosis. Inactivating mutation of p53 can lead to more rapid proliferation and reduced apoptosis. The protein encoded by the p16INK4a inhibits formation of CDK-cyclin-D complexes by competitive binding of CDK4 and CDK6. Loss of p16INK4a expression is a common feature of NSCLC. RAR-beta is a nuclear receptor that bears vitamin-A-dependent transcriptional activity. RASSF1A is able to form heterodimers with Nore-1, an RAS effector.Therefore loss of RASSF1A might shift the balance of RAS activity towards a growth-promoting effect.

Diseases:
Non-small cell lung cancer (H00014)

Related pathways:
MAPK signaling pathway; ErbB signaling pathway; Ras signaling pathway; Calcium signaling pathway; Cell cycle; p53 signaling pathway; PI3K-Akt signaling pathway

References:
Osada H and Takahashi T. Genetic alterations of multiple tumor suppressors and oncogenes in the carcinogenesis and progression of lung cancer. Oncogene 21:7421-34 (2002) doi:10.1038/sj.onc.1205802
Yokota J et al. Genetic alterations responsible for metastatic phenotypes of lung cancer cells. Clin Exp Metastasis 20:189-93 (2003) doi:10.1023/a:1022978932215
Aviel-Ronen S et al. K-ras mutations in non-small-cell lung carcinoma: a review. Clin Lung Cancer 8:30-8 (2006) doi:10.3816/CLC.2006.n.030
Pfeifer GP and Dammann R. Methylation of the tumor suppressor gene RASSF1A in human tumors. Biochemistry (Mosc) 70:576-83 (2005) doi:10.1007/s10541-005-0151-y
Altucci L and Gronemeyer H. The promise of retinoids to fight against cancer. Nat Rev Cancer 1:181-93 (2001) doi:10.1038/35106036
Virmani AK et al. Promoter methylation and silencing of the retinoic acid receptor-beta gene in lung carcinomas. J Natl Cancer Inst 92:1303-7 (2000) doi:10.1093/jnci/92.16.1303
Hirsch FR et al. Epidermal growth factor family of receptors in preneoplasia and lung cancer: perspectives for targeted therapies. Lung Cancer 41 Suppl 1:S29-42 (2003) doi:10.1016/S0169-5002(03)00137-5
Panani AD and Roussos C. Cytogenetic and molecular aspects of lung cancer. Cancer Lett 239:1-9 (2006) doi:10.1016/j.canlet.2005.06.030
Mitsuuchi Y and Testa JR. Cytogenetics and molecular genetics of lung cancer. Am J Med Genet 115:183-8 (2002) doi:10.1002/ajmg.10692
Breuer RH et al. Molecular pathology of non-small-cell lung cancer. Respiration 72:313-30 (2005) doi:10.1159/000085376
Piyathilake CJ et al. Differential expression of growth factors in squamous cell carcinoma and precancerous lesions of the lung. Clin Cancer Res 8:734-44 (2002)
Awaya H et al. Gene amplification and protein expression of EGFR and HER2 by chromogenic in situ hybridisation and immunohistochemistry in atypical adenomatous hyperplasia and adenocarcinoma of the lung. J Clin Pathol 58:1076-80 (2005) doi:10.1136/jcp.2004.025585
Soda M et al. Identification of the transforming EML4-ALK fusion gene in non-small-cell lung cancer. Nature 448:561-6 (2007) doi:10.1038/nature05945
Choi YL et al. Identification of novel isoforms of the EML4-ALK transforming gene in non-small cell lung cancer. Cancer Res 68:4971-6 (2008) doi:10.1158/0008-5472.CAN-07-6158
Janne PA et al. Factors underlying sensitivity of cancers to small-molecule kinase inhibitors. Nat Rev Drug Discov 8:709-23 (2009) doi:10.1038/nrd2871
Roskoski R Jr. Anaplastic lymphoma kinase (ALK): structure, oncogenic activation, and pharmacological inhibition. Pharmacol Res 68:68-94 (2013) doi:10.1016/j.phrs.2012.11.007
Reungwetwattana T et al. Oncogenic pathways, molecularly targeted therapies, and highlighted clinical trials in non-small-cell lung cancer (NSCLC). Clin Lung Cancer 13:252-66 (2012) doi:10.1016/j.cllc.2011.09.004
Popat S et al. ALK translocation is associated with ALK immunoreactivity and extensive signet-ring morphology in primary lung adenocarcinoma. Lung Cancer 75:300-5 (2012) doi:10.1016/j.lungcan.2011.07.017
Yoshida A et al. Comprehensive histologic analysis of ALK-rearranged lung carcinomas. Am J Surg Pathol 35:1226-34 (2011) doi:10.1097/PAS.0b013e3182233e06
Shaozhang Z et al. Detection of EML4-ALK fusion genes in non-small cell lung cancer patients with clinical features associated with EGFR mutations. Genes Chromosomes Cancer 51:925-32 (2012) doi:10.1002/gcc.21976
Toyooka S et al. Molecular oncology of lung cancer. Gen Thorac Cardiovasc Surg 59:527-37 (2011) doi:10.1007/s11748-010-0743-3
Koudelakova V et al. Non-small cell lung cancer--genetic predictors. Biomed Pap Med Fac Univ Palacky Olomouc Czech Repub 157:125-36 (2013) doi:10.5507/bp.2013.034
Takeuchi K. Discovery Stories of RET Fusions in Lung Cancer: A Mini-Review. Front Physiol 10:216 (2019) doi:10.3389/fphys.2019.00216
Ferrara R et al. Clinical and Translational Implications of RET Rearrangements in Non-Small Cell Lung Cancer. J Thorac Oncol 13:27-45 (2018) doi:10.1016/j.jtho.2017.10.021
Santoro M et al. RET Gene Fusions in Malignancies of the Thyroid and Other Tissues. Genes (Basel) 11:genes11040424 (2020) doi:10.3390/genes11040424
